Pathway: Pentose and glucuronate interconversions - Streptococcus ratti
KEGG pathway srat00040
Organism: Streptococcus ratti (Prokaryotes > Bacteria > Bacilli > Streptococcus)
Genes are placed on KEGG's reference pathway by orthology. The organism may not use every step.
Class: Metabolism > Carbohydrate metabolism

Reactions
- Xylitol <=> D-Xylulose. Xylitol + NAD+ <=> D-Xylulose + NADH + H+ (R01896, EC 1.1.1.14). Catalysed by L-iditol 2-dehydrogenase: FY406_01865.
- D-Glucose 1-phosphate => UDP-glucose. UTP + D-Glucose 1-phosphate <=> Diphosphate + UDP-glucose (R00289, EC 2.7.7.9). Catalysed by UTP--glucose-1-phosphate uridylyltransferase: galU (FY406_01565).
- 3-Dehydro-L-gulonate 6-phosphate => L-Xylulose 5-phosphate. 3-Dehydro-L-gulonate 6-phosphate + H+ <=> L-Xylulose 5-phosphate + CO2 (R07125, EC 4.1.1.85). Catalysed by 3-dehydro-L-gulonate-6-phosphate decarboxylase: FY406_01840.
- D-Xylose <=> D-Xylulose (R01432, EC 5.3.1.5). Catalysed by xylose isomerase: FY406_01160.
- D-Ribulose 5-phosphate <=> D-Xylulose 5-phosphate (R01529, EC 5.1.3.1). Catalysed by ribulose-phosphate 3-epimerase: FY406_01145, FY406_01365.
- L-Ribulose 5-phosphate <=> L-Xylulose 5-phosphate (R03244, EC 5.1.3.22). Catalysed by L-ribulose-5-phosphate 3-epimerase: FY406_01835.
- L-Ribulose 5-phosphate <=> D-Xylulose 5-phosphate (R05850, EC 5.1.3.4). Catalysed by L-ribulose-5-phosphate 4-epimerase: FY406_01830.

Compounds on the reference map, across all species
Pyruvate; 2-Oxoglutarate; UDP-glucose; D-Glucose 1-phosphate; Glycerone phosphate; Glycerol; UDP-glucuronate; D-Xylose; D-Glucuronate; D-Ribulose 5-phosphate; 2-Dehydro-3-deoxy-D-gluconate; D-Arabinose; D-Xylulose 5-phosphate; L-Arabinose; Glycolaldehyde; D-Ribulose; D-Xylulose; L-Xylulose; D-Galacturonate; Xylitol; 2,5-Dioxopentanoate; Pectate; Ribitol; D-Lyxose; D-Xylonate; L-Ribulose; D-Mannonate; L-Arabitol; D-Tagaturonate; 3-Dehydro-L-gulonate; Pectin; CDP-ribitol; L-Gulonate; D-Altronate; D-Fructuronate; D-Ribitol 5-phosphate; L-Ribulose 5-phosphate; L-Lyxose; D-Arabitol; D-Xylonolactone; Digalacturonate; L-Glyceraldehyde; D-Xylono-1,4-lactone; beta-D-Glucuronoside; L-Xylulose 5-phosphate; 2-Dehydro-3-deoxy-D-xylonate; 5-Dehydro-4-deoxy-D-glucuronate; (4S)-4,6-Dihydroxy-2,5-dioxohexanoate; (4R,5S)-4,5,6-Trihydroxy-2,3-dioxohexanoate; D-Glucuronate 1-phosphate; L-Xylonate; L-Lyxonate; 4-(4-Deoxy-alpha-D-gluc-4-enuronosyl)-D-galacturonate; L-Xylulose 1-phosphate; 3-Dehydro-L-gulonate 6-phosphate; L-Galactonate; 2-Dehydro-3-deoxy-L-galactonate; D-Ribulose 1-phosphate; 4-Deoxy-L-threo-hex-4-enopyranuronate

Related pathways
- Glycolysis / Gluconeogenesis; Citrate cycle (TCA cycle); Pentose phosphate pathway; Galactose metabolism; Ascorbate and aldarate metabolism; Starch and sucrose metabolism; Amino sugar and nucleotide sugar metabolism; Glycerolipid metabolism; Inositol phosphate metabolism; Riboflavin metabolism
